Protein biosynthesis > organelle machinery > mitochondrial ribosome > small ribosomal subunit proteome > component mtRPS9
Ceratophyllum demersum, MapMan bin assignment (PLAZA 5.0)

Identifier: 17.7.1.2.7
Parent bin: Protein biosynthesis > organelle machinery > mitochondrial ribosome > small ribosomal subunit proteome

Genes assigned to this bin (1):
- CDE06G2505
